Organism: Methylobacterium nodulans ORS 2060. Proteins placed by automatic annotation (unreviewed entries).

Sub-pathway: UDP-alpha-D-glucuronate from UDP-alpha-D-glucose
Step 1 of 1: UDP-glucose 6-dehydrogenase (EC 1.1.1.22). Genes: Mnod_0775 (B8IF95), Mnod_5882 (B8ISR1), Mnod_1947 (B8IT50)
  UDP-alpha-D-glucose + 2 NAD(+) + H2O = UDP-alpha-D-glucuronate + 2 NADH + 3 H(+) [RHEA:23596]

Pathway: UDP-alpha-D-glucuronate biosynthesis (nucleotide-sugar biosynthesis) in Methylobacterium nodulans ORS 2060.
